Porphyrin metabolism - Arcanobacterium pinnipediorum
KEGG pathway apii00860
Organism: Arcanobacterium pinnipediorum (Prokaryotes > Bacteria > Actinomycetota > Arcanobacterium)
The steps and any description are KEGG's general ones. This genome's genes are matched to them by orthology.
Class: Metabolism > Metabolism of cofactors and vitamins

## Reactions
  L-Glutamate => L-Glutamyl-tRNA(Glu). tRNA(Glu) + L-Glutamate + ATP <=> L-Glutamyl-tRNA(Glu) + Diphosphate + AMP (R05578, EC 6.1.1.17). Catalysed by glutamyl-tRNA synthetase: gluQRS (NG665_00740), gltX (NG665_05530).
  Protoporphyrin => Heme. Protoporphyrin + Fe2+ <=> Heme + 2 H+ (R00310, EC 4.98.1.1). Catalysed by protoporphyrin/coproporphyrin ferrochelatase: hemH (NG665_05695).
  Coproporphyrin III => Fe-coproporphyrin III. Fe-coproporphyrin III + 2 H+ <=> Coproporphyrin III + Fe2+ (R11329, EC 4.99.1.9). Catalysed by protoporphyrin/coproporphyrin ferrochelatase: hemH.
